Aromatic amino acid biosynthesis in Zhongshania aliphaticivorans SM-2

Genome GCF_001586255.1 (Gammaproteobacteria); 18 of 23 orthologous groups present.

- AroGA, 3-deoxy-D-arabino-heptulosonate 7-phosphate (DAHP) synthase (COG2876; EC 2.5.1.54): AZF00_RS07910 (WP_008247662.1, 373 aa)
  D-erythrose 4-phosphate + phosphoenolpyruvate + H2O = 7-phospho-2-dehydro-3-deoxy-D-arabino-heptonate + phosphate
- AroG1, 3-deoxy-D-arabino-heptulosonate 7-phosphate (DAHP) synthase (COG0722; EC 2.5.1.54): AZF00_RS09275 (WP_008250144.1, 359 aa)
  D-erythrose 4-phosphate + phosphoenolpyruvate + H2O = 7-phospho-2-dehydro-3-deoxy-D-arabino-heptonate + phosphate
- AroB, 3-dehydroquinate synthetase (COG0337; EC 4.2.3.4): AZF00_RS04305 (WP_008246199.1, 361 aa)
  7-phospho-2-dehydro-3-deoxy-D-arabino-heptonate = 3-dehydroquinate + phosphate
- AroQ, 3-dehydroquinate dehydratase (COG0757; EC 4.2.1.10): AZF00_RS04975 (WP_008246426.1, 146 aa)
  3-dehydroquinate = 3-dehydroshikimate + H2O
- AroE, Shikimate 5-dehydrogenase (COG0169; EC 1.1.1.25): AZF00_RS00015 (WP_008253143.1, 277 aa)
  shikimate + NADP(+) = 3-dehydroshikimate + NADPH + H(+)
- AroK, Shikimate kinase (COG0703; EC 2.7.1.71): AZF00_RS04300 (WP_040802407.1, 177 aa), AZF00_RS04540 (WP_008246294.1, 171 aa)
  shikimate + ATP = 3-phosphoshikimate + ADP + H(+)
- AroA, 5-enolpyruvylshikimate-3-phosphate synthase (COG0128; EC 2.5.1.19): AZF00_RS19460 (WP_050985162.1, 438 aa)
  3-phosphoshikimate + phosphoenolpyruvate = 5-O-(1-carboxyvinyl)-3-phosphoshikimate + phosphate
- AroC, Chorismate synthase (COG0082; EC 4.2.3.5): AZF00_RS09760 (WP_062383687.1, 366 aa)
  5-O-(1-carboxyvinyl)-3-phosphoshikimate = chorismate + phosphate
- PheA, Chorismate mutase (COG1605; EC 5.4.99.5): AZF00_RS06530 (WP_008247142.1, 381 aa)
  chorismate = prephenate
- PheA2, Prephenate dehydratase (COG0077; EC 4.2.1.51): AZF00_RS06530 (WP_008247142.1, 381 aa)
  prephenate + H(+) = 3-phenylpyruvate + CO2 + H2O
- TyrA, Prephenate dehydrogenase (COG0287; EC 1.3.1.12): AZF00_RS19455 (WP_050985161.1, 302 aa)
  prephenate + NAD(+) = 3-(4-hydroxyphenyl)pyruvate + CO2 + NADH
- TrpE, Anthranilate/para-aminobenzoate synthases component I (COG0147): AZF00_RS04890 (WP_008246403.1, 498 aa), AZF00_RS08130 (WP_008247757.1, 447 aa)
- PabA, Anthranilate/para-aminobenzoate synthase component II (glutamine amidotransferase) (COG0512): AZF00_RS04895 (WP_008246405.1, 194 aa)
- TrpD, Anthranilate phosphoribosyltransferase glycosyltransferase domain (COG0547; EC 2.4.2.18): AZF00_RS04900 (WP_040802534.1, 349 aa), AZF00_RS09605 (WP_143829391.1, 334 aa)
  N-(5-phospho-beta-D-ribosyl)anthranilate + diphosphate = 5-phospho-alpha-D-ribose 1-diphosphate + anthranilate
- TrpF, Phosphoribosylanthranilate isomerase (COG0135; EC 5.3.1.24): AZF00_RS10530 (WP_062383753.1, 211 aa)
  N-(5-phospho-beta-D-ribosyl)anthranilate = 1-(2-carboxyphenylamino)-1-deoxy-D-ribulose 5-phosphate
- TrpC, Indole-3-glycerol phosphate synthase (COG0134; EC 4.1.1.48): AZF00_RS04905 (WP_008246409.1, 268 aa)
  1-(2-carboxyphenylamino)-1-deoxy-D-ribulose 5-phosphate + H(+) = (1S,2R)-1-C-(indol-3-yl)glycerol 3-phosphate + CO2 + H2O
- TrpA, Tryptophan synthase alpha chain (COG0159; EC 4.2.1.20): AZF00_RS10520 (WP_062383748.1, 269 aa)
  (1S,2R)-1-C-(indol-3-yl)glycerol 3-phosphate + L-serine = D-glyceraldehyde 3-phosphate + L-tryptophan + H2O
- TrpB, Tryptophan synthase beta chain (COG0133; EC 4.2.1.20): AZF00_RS10525 (WP_062383751.1, 407 aa)
  (1S,2R)-1-C-(indol-3-yl)glycerol 3-phosphate + L-serine = D-glyceraldehyde 3-phosphate + L-tryptophan + H2O
Not found in this genome: AroG2 (COG3200), AroD (COG0710), AroK2 (COG1685), AroH (COG4401), TrpB2 (COG1350)
